Organism: Ancylobacter pratisalsi. Proteins placed by automatic annotation (unreviewed entries).

Member: 3-deoxy-8-phosphooctulonate synthase (EC 2.5.1.55). Genes: kdsA (G3A50_19495, A0A6P1YRJ4)
  D-arabinose 5-phosphate + phosphoenolpyruvate + H2O = 3-deoxy-alpha-D-manno-2-octulosonate-8-phosphate + phosphate [RHEA:14053]

Pathway: lipopolysaccharide biosynthesis (bacterial outer membrane biogenesis) in Ancylobacter pratisalsi.
